Organism: Geoalkalibacter subterraneus. Proteins placed by automatic annotation (unreviewed entries).

Sub-pathway: acetyl-CoA from acetate
Step 1 of 2: acetate kinase (EC 2.7.2.1). Genes: ackA (GSUB_11680, A0A0B5FR27)
  acetate + ATP = acetyl phosphate + ADP [RHEA:11352]

Pathway: acetyl-CoA biosynthesis (metabolic intermediate biosynthesis) in Geoalkalibacter subterraneus.
